Cofactor and Prosthetic Group Biosynthesis in Paenibacillus xylanexedens
Subsystem of KBase model GCF_001908275.1, a genome-scale metabolic model of Paenibacillus xylanexedens. It holds 3 reactions and 9 genes.
The model file names no subsystems; reactions are grouped by the subsystem or pathway that their identifiers have in BiGG, VMH, KEGG or MetaCyc, so a group may be only a fragment of its pathway.

1. 2C-methyl-D-erythritol 2,4 cyclodiphosphate dehydratase (rxn05293_c0)
   NADH + H+ + 2-C-methyl-D-erythritol2-4-cyclodiphosphate → H2O + NAD + 1-Hydroxy-2-methyl-2-butenyl 4-diphosphate  (cytosol)
   Genes: ispG [BS614_RS27450]

2. S-adenosylmethione:2-demethylmenaquinone methyltransferase (rxn10094_c0)
   S-Adenosyl-L-methionine + 2-Demethylmenaquinone 8 → S-Adenosyl-homocysteine + H+ + Menaquinone 8  (cytosol)
   Genes: BS614_RS05055 and BS614_RS20920

3. thiazole phosphate synthesis (rxn09310_c0)
   ATP + L-Tyrosine + L-Cysteine + 1-deoxy-D-xylulose5-phosphate → H2O + CO2 + PPi + AMP + L-Alanine + 2 H+ + 4-Methyl-5--2-phosphoethyl-thiazole + 4-Hydroxy-benzylalcohol  (cytosol)
   Genes: BS614_RS26975 and BS614_RS26865 and BS614_RS24630 and BS614_RS02950 and BS614_RS21230 and thiS [BS614_RS21235]

Genes: ispG, BS614_RS05055, BS614_RS20920, BS614_RS26975, BS614_RS26865, BS614_RS24630, BS614_RS02950, BS614_RS21230, thiS